O-Antigen nucleotide sugar biosynthesis - Candidatus Vallotia laricis
KEGG pathway vla00541
Organism: Candidatus Vallotia laricis (Prokaryotes > Bacteria > Betaproteobacteria > Vallotiella)
Derived from the reference map by orthology, which does not show that the pathway is active here.
Class: Metabolism > Glycan biosynthesis and metabolism

The O-antigen is a repetitive glycan polymer with a repeat unit of two to six sugar residues, and comprises the outermost and immunogenic domain of the lipopolysaccharide (map00540). Most of the sugar residues are derived from nucleotide sugars and the genes for their biosynthesis seem to be well conserved among Gram-negative bacterial species. They include UDP-sugars synthesized from Glc-1P via UDP-Glc or from GlcNAc-1P via UDP-GlcNAc, GDP-sugars synthesized from Fru-6P via GDP-Man, and dTDP-sugars and CDP-sugars synthesized from Glc-1P via dTDP-Glc and CDP-Glc, respectively. CMP-sugars are also synthesized from UDP-GlcNAc. The O-antigen nucleotide sugar biosynthesis genes often form gene clusters with glycosyltransferase genes and other processing genes such as for translocation and polymerization.

## dTDP-L-Rha biosynthesis, Glc-1P => dTDP-L-Rha (module M00793, complete in this genome)
1. D-Glucose 1-phosphate => dTDP-glucose. dTTP + D-Glucose 1-phosphate <=> Diphosphate + dTDP-glucose (R02328, EC 2.7.7.24). Catalysed by glucose-1-phosphate thymidylyltransferase: rfbA (GKR41_00638).
2. dTDP-glucose => dTDP-4-oxo-6-deoxy-D-glucose. dTDP-glucose <=> dTDP-4-oxo-6-deoxy-D-glucose + H2O (R06513, EC 4.2.1.46). Catalysed by dTDP-glucose 4,6-dehydratase: rffG (GKR41_00639).
3. dTDP-4-oxo-6-deoxy-D-glucose <=> dTDP-4-dehydro-beta-L-rhamnose (R06514, EC 5.1.3.13). Catalysed by dTDP-4-dehydrorhamnose 3,5-epimerase: rmlC (GKR41_00637).
4. dTDP-4-dehydro-beta-L-rhamnose => dTDP-L-rhamnose. dTDP-L-rhamnose + NADP+ <=> dTDP-4-dehydro-beta-L-rhamnose + NADPH + H+ (R02777, EC 1.1.1.133). Catalysed by dTDP-4-dehydrorhamnose reductase: rmlD (GKR41_00636).

## Further reactions
  D-Glucose 1-phosphate <=> UDP-glucose. UTP + D-Glucose 1-phosphate <=> Diphosphate + UDP-glucose (R00289, EC 2.7.7.9). Catalysed by UTP--glucose-1-phosphate uridylyltransferase: gtaB (GKR41_00538).
  N-Acetyl-alpha-D-glucosamine 1-phosphate => UDP-N-acetyl-alpha-D-glucosamine. UTP + N-Acetyl-alpha-D-glucosamine 1-phosphate <=> Diphosphate + UDP-N-acetyl-alpha-D-glucosamine (R00416, EC 2.7.7.23). Catalysed by bifunctional UDP-N-acetylglucosamine pyrophosphorylase / glucosamine-1-phosphate N-acetyltransferase: glmU (GKR41_00030).

## Compounds on the reference map, across all species
UDP-glucose; UDP-N-acetyl-alpha-D-glucosamine; UDP-alpha-D-galactose; D-Fructose 6-phosphate; GDP-mannose; D-Glucose 1-phosphate; CMP-N-acetylneuraminate; UDP-glucuronate; UDP-N-acetyl-D-galactosamine; N-Acetylneuraminate; D-Mannose 6-phosphate; GDP-L-fucose; CDP-glucose; UDP-D-galacturonate; D-Mannose 1-phosphate; N-Acetyl-D-mannosamine; dTDP-4-dehydro-beta-L-rhamnose; dTDP-glucose; UDP-N-acetyl-D-mannosamine; CDP-4-dehydro-6-deoxy-D-glucose; GDP-4-dehydro-6-deoxy-D-mannose; CDP-abequose; UDP-L-iduronate; GDP-6-deoxy-D-talose; GDP-6-deoxy-D-mannose; dTDP-6-deoxy-beta-L-talose; dTDP-L-rhamnose; CDP-3,6-dideoxy-D-glucose; CDP-3,6-dideoxy-D-mannose; UDP-alpha-D-galactofuranose; dTDP-4-amino-4,6-dideoxy-D-glucose; CDP-4-dehydro-3,6-dideoxy-D-glucose; dTDP-4-amino-4,6-dideoxy-D-galactose; N-Acetyl-alpha-D-glucosamine 1-phosphate; UDP-N-acetyl-2-amino-2-deoxy-D-glucuronate; UDP-2-acetamido-4-dehydro-2,6-dideoxyglucose; UDP-2-acetamido-4-amino-2,4,6-trideoxy-alpha-D-glucose; dTDP-4-acetamido-4,6-dideoxy-D-glucose; UDP-N-acetyl-D-mannosaminouronate; dTDP-D-fucose; dTDP-4-oxo-6-deoxy-D-glucose; dTDP-3-oxo-6-deoxy-D-glucose; dTDP-3-amino-3,6-dideoxy-D-glucose; UDP-N-acetyl-D-galactosaminuronic acid; CDP-4-dehydro-3,6-dideoxy-D-glucose epimer; CDP-ascarylose; UDP-2,3-diacetamido-2,3-dideoxy-alpha-D-glucuronate; UDP-2,3-diacetamido-2,3-dideoxy-alpha-D-mannuronate; UDP-2-acetamido-2,6-dideoxy-beta-L-arabino-hexos-4-ulose; dTDP-3-amino-3,6-dideoxy-alpha-D-galactopyranose; dTDP-3-dehydro-6-deoxy-alpha-D-galactopyranose; UDP-4-amino-4,6-dideoxy-N-acetyl-beta-L-altrosamine; UDP-2,4-bis(acetamido)-2,4,6-trideoxy-beta-L-altropyranose; 2,4-Bis(acetamido)-2,4,6-trideoxy-beta-L-altropyranose; Pseudaminic acid; CMP-pseudaminic acid; dTDP-3-acetamido-3,6-dideoxy-alpha-D-galactopyranose; UDP-2-acetamido-3-amino-2,3-dideoxy-alpha-D-glucuronate; UDP-2-acetamido-2-deoxy-alpha-D-ribo-hex-3-uluronate; dTDP-4-acetamido-4,6-dideoxy-alpha-D-galactose; GDP-4-dehydro-3,6-dideoxy-alpha-D-mannose; GDP-beta-L-colitose; GDP-4-amino-4,6-dideoxy-alpha-D-mannose; GDP-4-acetamido-4,6-dideoxy-alpha-D-mannose; dTDP-alpha-D-fucofuranose; UDP-2-acetamido-2,6-dideoxy-beta-L-talose; UDP-2-acetamido-2,6-dideoxy-beta-L-lyxo-4-hexulose; UDP-N-acetyl-beta-L-fucosamine; UDP-2-acetamido-2-deoxy-alpha-D-galacturonamide; UDP-2,3-dideoxy-2-acetamido-3-acetamidino-alpha-D-mannuronic acid; UDP-2-acetamido-4-(D-alanylamino)-2,4,6-trideoxy-alpha-D-glucopyranose; UDP-2-acetamido-4-(D-alanylamino)-2,4,6-trideoxy-alpha-D-mannopyranose; 2-Acetamido-4-(D-alanylamino)-2,4,6-trideoxy-D-mannopyranose; 5-N-Acetyl-7-N-(D-alanyl)-legionaminic acid; CMP-5-N-acetyl-7-N-(D-alanyl)-legionaminic acid; UDP-2,4-diacetamido-2,4,6-trideoxy-beta-L-idose; UDP-2,4-diacetamido-2,4,6-trideoxy-beta-L-gulose; 2,4-Diacetamido-2,4,6-trideoxy-beta-L-gulose; 5,7-Diacetamido-3,5,7,9-tetradeoxy-L-glycero-D-galacto-non-2-ulosonic acid; CMP-5,7-diacetamido-3,5,7,9-tetradeoxy-L-glycero-D-galacto-non-2-ulosonic acid; dTDP-3-acetamido-3,6-dideoxy-alpha-D-glucose; UDP-2-acetamido-2,6-dideoxy-beta-L-mannose; UDP-2-acetamido-2,6-dideoxy-beta-L-glucose; UDP-2-acetamido-2,6-dideoxy-alpha-D-galactose; UDP-2-acetamido-2,6-dideoxy-alpha-D-glucose; UDP-2,6-dideoxy-2-acetamidino-beta-L-galactose; UDP-4-amino-4,6-dideoxy-N-acetyl-beta-L-idosamine; GDP-N-formyl-alpha-D-perosamine; UDP-2-acetamido-4-amino-2,4,6-trideoxy-D-galactose; UDP-2-acetamido-2-deoxy-L-altruronic acid

## Modules complete in this genome
  dTDP-L-Rha biosynthesis, Glc-1P => dTDP-L-Rha (M00793)

## Related pathways
  Amino sugar and nucleotide sugar metabolism
